Pathway: Biosynthesis of unsaturated fatty acids - Pectobacterium aquaticum
KEGG pathway paqu01040
Organism: Pectobacterium aquaticum (Prokaryotes > Bacteria > Enterobacteria > Pectobacterium)
Derived from the reference map by orthology, which does not show that the pathway is active here.
Class: Metabolism > Lipid metabolism

Reactions
- Palmitoyl-CoA => Hexadecanoic acid. Palmitoyl-CoA + H2O <=> CoA + Hexadecanoic acid (R01274, EC 3.1.2.2, 3.1.2.20, 3.1.2.-). Catalysed by acyl-CoA thioesterase I: tesA (DMB82_0014770); acyl-CoA thioesterase II: tesB (DMB82_0015050); acyl-CoA thioesterase: yciA (DMB82_0011015).
